MapMan bin: Chromatin organisation > nucleosome remodeling > SWI/SNF chromatin remodeling complexes > core modules > component ARP7
Species: Hordeum vulgare
Database: MapMan bin assignment (PLAZA 5.0)
Identifier: 12.4.1.1.4
Parent bin: Chromatin organisation > nucleosome remodeling > SWI/SNF chromatin remodeling complexes > core modules

Genes assigned to this bin (1):
- Horvu_MOREX_5H01G602200
